Menaquinone biosynthesis in Lactococcus fujiensis JCM 16395

Class: Quinol/quinone metabolism. Proteins placed by automatic annotation (unreviewed entries).

Sub-pathway: menaquinol from 1,4-dihydroxy-2-naphthoate
Step 2 of 2: demethylmenaquinone methyltransferase (EC 2.1.1.163). Genes: menG (RT41_GL000130, A0A2A5RPL9)
  a 2-demethylmenaquinol + S-adenosyl-L-methionine = a menaquinol + S-adenosyl-L-homocysteine + H(+) [RHEA:42640]

Not placed at a step:
Other members. Genes: RT41_GL001803 (A0A2A5RKL4), RT41_GL001444 (A0A2A5RLJ1), RT41_GL000705 (A0A2A5RNI4)
